Organism: Ilumatobacter coccineus YM16-304. Proteins placed by automatic annotation (unreviewed entries).

Member: phosphoenolpyruvate carboxykinase (GTP) (EC 4.1.1.32). Genes: pckG (YM304_18480, A0A6C7E7Z7)
  oxaloacetate + GTP = phosphoenolpyruvate + GDP + CO2 [RHEA:10388]
Member: fructose-bisphosphatase (EC 3.1.3.11). Genes: glpX (YM304_10700, A0A6C7DYR5)
  beta-D-fructose 1,6-bisphosphate + H2O = beta-D-fructose 6-phosphate + phosphate [RHEA:11064]
Member: glucose-6-phosphate isomerase (EC 5.3.1.9). Genes: pgl (YM304_30670, A0A6C7EA95)
  alpha-D-glucose 6-phosphate = beta-D-fructose 6-phosphate [RHEA:11816]
Member: triose-phosphate isomerase (EC 5.3.1.1). Genes: tpiA (YM304_21690, A0A6C7E7Z4)
  D-glyceraldehyde 3-phosphate = dihydroxyacetone phosphate [RHEA:18585]

Pathway: gluconeogenesis (carbohydrate biosynthesis) in Ilumatobacter coccineus YM16-304.
